Tetrahydrobiopterin biosynthesis in Elysia chlorotica

Class: Cofactor biosynthesis. Proteins placed by automatic annotation (unreviewed entries).

Other members. Genes: EGW08_016299 (A0A433T316)
